# Multi-process regulation > G-protein-dependent signalling > G-protein coupled receptor (GPCR)

Organism: Setaria viridis
Source: MapMan bin assignment (PLAZA 5.0)

Genes assigned to this bin (1):
- LOC117858463 (G-protein coupled receptor 1)

Identifier: 27.9.1
Parent bin: Multi-process regulation > G-protein-dependent signalling
